syringetin biosynthesis

Organism: Vitis vinifera
Source: GrapeCyc enzyme list, placed on PMN pathways by enzyme name (computationally predicted pathway/genome database)

Reaction steps:
1. (+)-dihydrokaempferol + NADPH + dioxygen => (+)-taxifolin + NADP+ + H2O (EC 1.14.13.21; RXN-525)
   enzyme: flavonoid 3'-monooxygenase, encoded by Vitvi15g00915, Vitvi09g00086, Vitvi02g00226, Vitvi14g04245, Vitvi11g01334, Vitvi11g01335, Vitvi11g01338, Vitvi11g01339, Vitvi01g00031, Vitvi16g00038, Vitvi17g00484, Vitvi17g00700
2. (+)-taxifolin + dioxygen + NADPH + H+ => (+)-dihydromyricetin + NADP+ + H2O (EC 1.14.13; RXN-13718)
   no enzyme is linked to this step in the database
3. (+)-dihydromyricetin + 2-oxoglutarate + dioxygen => myricetin + succinate + CO2 + H2O (EC 1.14.20.6; RXN-8450)
   no enzyme is linked to this step in the database
4. S-adenosyl-L-methionine + myricetin => H+ + laricitrin + S-adenosyl-L-homocysteine (EC 2.1.1.267; RXN-8451)
   no enzyme is linked to this step in the database
5. S-adenosyl-L-methionine + laricitrin => syringetin + S-adenosyl-L-homocysteine + H+ (EC 2.1.1.267; RXN-8452)
   no enzyme is linked to this step in the database

Genes (12): Vitvi15g00915, Vitvi09g00086, Vitvi02g00226, Vitvi14g04245, Vitvi11g01334, Vitvi11g01335, Vitvi11g01338, Vitvi11g01339, Vitvi01g00031, Vitvi16g00038, Vitvi17g00484, Vitvi17g00700

Identifier: PWY-5391
Pathway class: Flavonol Biosynthesis
Linked pathways: (+)-dihydrokaempferol -> flavonol biosynthesis
Evidence in the reference record: computational

Summary (from the reference record of this pathway):
General background: The 3',5'-methylated flavonol syringetin and its precursor myricetin has been found throughout the plant kingdom (e.g. [PMID 1367884] [PMID 10856635] [PMID 14690384] [PMID 15806302] but as for many other flavonoids the glycosylated derivatives occur more frequently than their aglycons. The occurrence of laricitrin, the 3'-monomethylated derivative of myricetin and direct precursor for syringetin has been verified during metabolic profiling in plants [PMID 17002441]. That demonstrates the existence of that compound (and its glucosides) on its own, indicating that laricitrin is not merely a transient intermediate of the pathway as assumed earlier. The pharmaceutical importance for human health has been demonstrated for many flavonols (for example pinobanksin biosynthesis, kaempferol glycoside biosynthesis (Arabidopsis), rutin biosynthesis). Similar reports exist with regard to myricetin and its methylated derivatives. The therapeutic potential of these compounds are considerable, as antioxidants as well as their use as anti-inflammatory, antiartherosclerotic and antithrombotic agents that have been revealed in related animal research (reviewed by [PMID 9251891]). Moreover, myricetin was found to reduce the danger of skin cancer, indicating its usefulness as an anticarcinogen [PMID 3128399]. About the pathway: The enzymatic step(s) representing the entry towards the biosynthetic route of syringetin are catalyzed by enzymes that form the intermediate dihydromyricetin. That is the first flavonol bearing three hydroxyl groups on the flavonoid B-ring. Dihydromyricetin is the branch point flavonol that is central to both the formation of syringetin and the biosynthesis of corresponding anthocyanins such as delphinidin (see anthocyanin biosynthesis (delphinidin 3-O-glucoside)) and derivatives thereof (e.g. petunidin, hirsutin, ternatin). The enzymes catalyzing the formation of dihydromyrecetin are cytochrome P450 dependent monooxygenases that either introduce two hydroxyl groups to dihydrokaempferol (flavonoid 3',5'-hydroxylases)(e.g. [PMID 10476065]) or form that compound using the successive interconnection of flavonoid 3'-hydroxylase (e.g. [PMID 10504566]) and flavonoid 3',5'-hydroxylase (e.g. [PMID 10567704]) via dihydroquercetin. The 2-oxoglutarate dependent flavonol synthase catalyzing the formation of flavonols from dihydroflavonols (EC 1.14.11.23) have been found in several plants [PMID 16556978] [PMID 12620339] [PMID 12782296] however the specific conversion of dihyromyricetin to myricetin remains to be corroborated. The final step in the pathway, the 3'- and 5'-O-methylation forming laricitrin and syringetin, respectively is carried out by a unique O-methyltransferase (CrOMT2) that catalyzes two consecutive methylation steps on the same substrate. It was demonstrated that dihydromyricetin was also a suitable substrate for this enzyme. The methylation pattern corresponds to the glycosides and anthocyanins found in Catharanthus roseus which supports the involvement of CrOMT2 in their biosynthesis [PMID 12482447].
